Receptor: GHRHR
Organism: Pan troglodytes

Ligands in cell-cell communication lists:
- GHRH: listed by ConnectomeDB2025; inferred from the human pair; PMID 1333056, 7680413